MapMan bin: Vesicle trafficking > post-Golgi trafficking > clathrin coated vesicle (CCV) machinery > CCV accessory factor activities > clathrin uncoating protein (AUL)
Species: Erigeron canadensis
Database: MapMan bin assignment (PLAZA 5.0)
Identifier: 22.3.1.8.4
Parent bin: Vesicle trafficking > post-Golgi trafficking > clathrin coated vesicle (CCV) machinery > CCV accessory factor activities

Genes assigned to this bin (8):
- ECA232G2814
- ECA232G4440
- ECA236G3811
- ECA236G4706
- ECA246G1441
- ECA246G3280
- ECA246G3494
- ECA248G2142
